A KEGG organism pathway
Organism: Apis mellifera (honey bee) (Eukaryotes > Animals > Insects > Hymenoptera)
Projected from a reference pathway through KEGG orthologs, so not all of it need apply to this organism.

[Reactions]
* GM1 => GM2. GM1 + H2O <=> GM2 + D-Galactose (R06010, EC 3.2.1.23). Catalysed by beta-galactosidase: 725756.
* GM2 => GM3. GM2 + H2O <=> GM3 + N-Acetyl-D-galactosamine (R06004, EC 3.2.1.52). Catalysed by hexosaminidase: 726818, Hexo1 (725178).

[Other genes on the map]
* 408402: acetyl-coenzyme [K03372; EC 2.3.1.-]

This pathway is Glycosphingolipid biosynthesis - ganglio series - Apis mellifera (honey bee).
KEGG pathway ame00604
Class: Metabolism > Glycan biosynthesis and metabolism
